Pantothenate and CoA biosynthesis - Thiomicrolovo sulfuroxydans
KEGG pathway tsul00770
Organism: Thiomicrolovo sulfuroxydans (Prokaryotes > Bacteria > Campylobacterota > Thiomicrolovo)
The steps and any description are KEGG's general ones. This genome's genes are matched to them by orthology.
Only part of this genome's gene assignments is listed here.
Class: Metabolism > Metabolism of cofactors and vitamins

Coenzyme A biosynthesis, pantothenate => CoA (module M00120, complete in this genome)
(1) Pantothenate => D-4'-Phosphopantothenate. ATP + Pantothenate <=> ADP + D-4'-Phosphopantothenate (R03018, EC 2.7.1.33). Catalysed by type III pantothenate kinase: LOH54_05055.
(2) D-4'-Phosphopantothenate => (R)-4'-Phosphopantothenoyl-L-cysteine. CTP + D-4'-Phosphopantothenate + L-Cysteine <=> CMP + Diphosphate + (R)-4'-Phosphopantothenoyl-L-cysteine (R04231, EC 6.3.2.5). Catalysed by phosphopantothenoylcysteine decarboxylase / phosphopantothenate---cysteine ligase: coaBC (LOH54_05585).
(3) (R)-4'-Phosphopantothenoyl-L-cysteine => Pantetheine 4'-phosphate. (R)-4'-Phosphopantothenoyl-L-cysteine <=> Pantetheine 4'-phosphate + CO2 (R03269, EC 4.1.1.36). Catalysed by phosphopantothenoylcysteine decarboxylase / phosphopantothenate---cysteine ligase: coaBC.
(4) Pantetheine 4'-phosphate <=> Dephospho-CoA. ATP + Pantetheine 4'-phosphate <=> Diphosphate + Dephospho-CoA (R03035, EC 2.7.7.3). Catalysed by pantetheine-phosphate adenylyltransferase: coaD (LOH54_05205).
(5) Dephospho-CoA => CoA. ATP + Dephospho-CoA <=> ADP + CoA (R00130, EC 2.7.1.24). Catalysed by dephospho-CoA kinase: coaE (LOH54_01275).

Pantothenate biosynthesis, valine/L-aspartate => pantothenate (module M00119, partly present)
(1) L-Valine <=> 3-Methyl-2-oxobutanoic acid. L-Valine + 2-Oxoglutarate <=> 3-Methyl-2-oxobutanoic acid + L-Glutamate (R01214, EC 2.6.1.42). Catalysed by branched-chain amino acid aminotransferase: LOH54_11690.
(2) 3-Methyl-2-oxobutanoic acid => 2-Dehydropantoate. 5,10-Methylenetetrahydrofolate + 3-Methyl-2-oxobutanoic acid + H2O <=> Tetrahydrofolate + 2-Dehydropantoate (R01226, EC 2.1.2.11). Catalysed by 3-methyl-2-oxobutanoate hydroxymethyltransferase: panB (LOH54_10695).
(3) 2-Dehydropantoate <=> (R)-Pantoate. Reaction R02472.
(4) New starting compound: L-Aspartate => beta-Alanine. L-Aspartate <=> beta-Alanine + CO2 (R00489, EC 4.1.1.11). Catalysed by aspartate 1-decarboxylase: LOH54_11825.
(5) (R)-Pantoate + beta-Alanine => Pantothenate. ATP + (R)-Pantoate + beta-Alanine <=> AMP + Diphosphate + Pantothenate (R02473, EC 6.3.2.1). Catalysed by pantoate--beta-alanine ligase: panC (LOH54_02145).

Further reactions
* CoA + Apo-[acyl-carrier protein] => Acyl-carrier protein + Adenosine 3',5'-bisphosphate. CoA + Apo-[acyl-carrier protein] <=> Adenosine 3',5'-bisphosphate + Acyl-carrier protein (R01625, EC 2.7.8.7). Catalysed by holo-[acyl-carrier protein] synthase: acpS (LOH54_03860).
* Pyruvate => (S)-2-Acetolactate. (S)-2-Acetolactate + CO2 <=> 2 Pyruvate (R00226, EC 2.2.1.6). Catalysed by acetolactate synthase I/II/III large subunit: LOH54_05155; acetolactate synthase I/III small subunit: ilvN (LOH54_05160).
* (S)-2-Acetolactate => (R)-2,3-Dihydroxy-3-methylbutanoate. (R)-2,3-Dihydroxy-3-methylbutanoate + NADP+ <=> (S)-2-Acetolactate + NADPH + H+ (R04439, EC 1.1.1.86). Catalysed by ketol-acid reductoisomerase: ilvC (LOH54_08600).
* (R)-2,3-Dihydroxy-3-methylbutanoate => 3-Methyl-2-oxobutanoic acid. (R)-2,3-Dihydroxy-3-methylbutanoate <=> 3-Methyl-2-oxobutanoic acid + H2O (R04441, EC 4.2.1.9). Catalysed by dihydroxy-acid dehydratase: ilvD (LOH54_12200).
* Pantetheine => Pantetheine 4'-phosphate. ATP + Pantetheine <=> ADP + Pantetheine 4'-phosphate (R02971, EC 2.7.1.33). Catalysed by type III pantothenate kinase: LOH54_05055.
* N-((R)-Pantothenoyl)-L-cysteine => (R)-4'-Phosphopantothenoyl-L-cysteine. ATP + N-((R)-Pantothenoyl)-L-cysteine <=> ADP + (R)-4'-Phosphopantothenoyl-L-cysteine (R04391, EC 2.7.1.33). Catalysed by type III pantothenate kinase: LOH54_05055.

Modules complete in this genome
* Valine/isoleucine biosynthesis, pyruvate => valine / 2-oxobutanoate => isoleucine (M00019)
* Coenzyme A biosynthesis, pantothenate => CoA (M00120)
